Organism: Brassica oleracea var. oleracea
Source: Boleracea_oleraceaCyc enzyme list, placed on PMN pathways by enzyme name (computationally predicted pathway/genome database)

Reactions in order:
1. H+ + pyruvate + D-glyceraldehyde 3-phosphate => 1-deoxy-D-xylulose 5-phosphate + CO2 (EC 2.2.1.7)
   enzyme: 1-deoxy-D-xylulose-5-phosphate synthase, encoded by Bo1g056630, Bo7g103850, Bo9g171330, Bo3g078640
2. 1-deoxy-D-xylulose 5-phosphate + NADPH + H+ => 2-C-methyl-D-erythritol 4-phosphate + NADP+ (EC 1.1.1.267)
   enzyme: 1-deoxy-D-xylulose 5-phosphate reductoisomerase, encoded by Bo3g107120, Bo9g015200
3. H+ + 2-C-methyl-D-erythritol 4-phosphate + CTP => 4-(cytidine 5'-diphospho)-2-C-methyl-D-erythritol + diphosphate (EC 2.7.7.60)
   enzyme: 2-C-methyl-D-erythritol 4-phosphate cytidylyltransferase, encoded by Bo2g136340
4. 4-(cytidine 5'-diphospho)-2-C-methyl-D-erythritol + ATP => H+ + 2-phospho-4-(cytidine 5'-diphospho)-2-C-methyl-D-erythritol + ADP (EC 2.7.1.148)
   enzyme: 4-(cytidine 5'-diphospho)-2-C-methyl-D-erythritol kinase, encoded by Bo4g076910
5. 2-phospho-4-(cytidine 5'-diphospho)-2-C-methyl-D-erythritol => 2-C-methyl-D-erythritol-2,4-cyclodiphosphate + CMP (EC 4.6.1.12)
   enzyme: 2-C-methyl-D-erythritol 2,4-cyclodiphosphate synthase, encoded by Bo4g096910, Bo9g030600, Bo9g033940
6. 2-C-methyl-D-erythritol-2,4-cyclodiphosphate + a reduced flavodoxin => (E)-4-hydroxy-3-methylbut-2-en-1-yl diphosphate + an oxidized flavodoxin + H2O + H+ (EC 1.17.7.3)
   no enzyme is linked to this step in the database
7. (E)-4-hydroxy-3-methylbut-2-en-1-yl diphosphate + 2 reduced ferredoxin [iron-sulfur] cluster + 2 H+ => 3-methylbut-3-en-1-yl diphosphate + 2 oxidized ferredoxin [iron-sulfur] cluster + H2O (EC 1.17.7.4)
   enzyme: isopentenyl-diphosphate:NAD(P)+ oxidoreductase, encoded by Bo1g007380, Bo3g168940
8. 3-methylbut-3-en-1-yl diphosphate <=> prenyl diphosphate (EC 5.3.3.2)
   enzyme: isopentenyl-diphosphate Delta-isomerase, encoded by Bo6g080820, Bo3g055830, Bo3g012030, Bo1g155140, Bo6g124070, Bo2g075270, Bo5g151500
9. (E)-4-hydroxy-3-methylbut-2-en-1-yl diphosphate + 2 reduced ferredoxin [iron-sulfur] cluster + 2 H+ => prenyl diphosphate + 2 oxidized ferredoxin [iron-sulfur] cluster + H2O (EC 1.17.7.4)
   enzyme: dimethylallyl-diphosphate:NAD(P)+ oxidoreductase, encoded by Bo1g007380, Bo3g168940
   follows step 6

Genes (20): Bo1g056630, Bo7g103850, Bo9g171330, Bo3g078640, Bo3g107120, Bo9g015200, Bo2g136340, Bo4g076910, Bo4g096910, Bo9g030600, Bo9g033940, Bo1g007380, Bo3g168940, Bo6g080820, Bo3g055830, Bo3g012030, Bo1g155140, Bo6g124070, Bo2g075270, Bo5g151500

Pathway name: methylerythritol phosphate pathway I

Identifier: NONMEVIPP-PWY
Synonyms: nonmevalonate isopentenyl diphosphate biosynthesis; methylerythritol phosphate degradation; MEP degradation; deoxyxylulose phosphate pathway; DOXP pathway; Rohmer pathway; isopentenyl diphosphate biosynthesis -- mevalonate-independent; nonmevalonate isoprenoid pathway; MEP pathway
Pathway class: Methylerythritol Phosphate Pathways
Part of: superpathway of geranylgeranyl diphosphate biosynthesis II (via MEP)
Linked pathways: 3-methylbut-3-en-1-yl diphosphate -> geranyl diphosphate biosynthesis -> Polyprenyl Biosynthesis; prenyl diphosphate -> geranyl diphosphate biosynthesis; D-glyceraldehyde 3-phosphate -> Glycolysis; pyruvate -> Glycolysis
Evidence in the reference record: experimental

Summary (from the reference record of this pathway):
General Information: The biosynthesis of isopentenyl diphosphate (IPP) occurs via two distinct routes: the mevalonate pathway I (MVA pathway) and the methylerythritol phosphate pathway I (MEP pathway, this pathway). In the former, IPP is synthesized from the condensation of three acetyl-CoA molecules; in contrast, in the MEP pathway IPP is synthesized via the condensation of pyruvate and D-glyceraldehyde 3-phosphate. For many years, the MVA pathway was considered to be the sole source of IPP in all living organisms, however, several inconsistencies led to the discovery of the MEP pathway in bacteria and plants. In plants the MVA pathway is located in the cytosol whilst the MEP pathway is found in plastids. In addition to the plastids of plants, the MEP pathway is present in many bacteria. However, it is not present in mammals.
